Nkx2-4
Organism: Rattus norvegicus (translated from human by orthology)
Evidence: text mining, prediction, high-throughput screens or automatic expansion of pathway diagrams; not curated as such by hand
Identifier: D3ZTX2

Text-mined or predicted regulation:
1. Transcription factors without a cited paper, each regulates transcription of Nkx2-4: E2f4 [PAZAR, DoRothEA confidence D]; Maff [ENCODE-proximal]